# Citrate cycle (TCA cycle) - Oceanihabitans sp. IOP_32
KEGG pathway oci00020
Organism: Oceanihabitans sp. IOP_32 (Prokaryotes > Bacteria > Bacteroidota > Oceanihabitans)
Genes are placed on KEGG's reference pathway by orthology. The organism may not use every step.
Class: Metabolism > Carbohydrate metabolism

The citrate cycle (TCA cycle, Krebs cycle) is an important aerobic pathway for the final steps of the oxidation of carbohydrates and fatty acids. The cycle starts with acetyl-CoA, the activated form of acetate, derived from glycolysis and pyruvate oxidation for carbohydrates and from beta oxidation of fatty acids. The two-carbon acetyl group in acetyl-CoA is transferred to the four-carbon compound of oxaloacetate to form the six-carbon compound of citrate. In a series of reactions two carbons in citrate are oxidized to CO2 and the reaction pathway supplies NADH for use in the oxidative phosphorylation and other metabolic processes. The pathway also supplies important precursor metabolites including 2-oxoglutarate. At the end of the cycle the remaining four-carbon part is transformed back to oxaloacetate. According to the genome sequence data, many organisms seem to lack genes for the full cycle, but contain genes for specific segments.

[Citrate cycle, first carbon oxidation, oxaloacetate => 2-oxoglutarate (module M00010, complete in this genome)]
1. Oxaloacetate + Acetyl-CoA <=> Citrate. Citrate + CoA <=> Acetyl-CoA + H2O + Oxaloacetate (R00351, EC 2.3.3.1). Catalysed by citrate synthase: FEZ18_02960.
2. Citrate <=> Isocitrate. Citrate <=> cis-Aconitate + H2O (R01325, EC 4.2.1.3). Catalysed by aconitate hydratase: FEZ18_09630. Then: Isocitrate <=> cis-Aconitate + H2O (R01900, EC 4.2.1.3). Catalysed by aconitate hydratase: FEZ18_09630. Alternatively: Citrate <=> Isocitrate (R01324, EC 4.2.1.3). Catalysed by aconitate hydratase: FEZ18_09630.
3. Isocitrate => 2-Oxoglutarate. Isocitrate + NADP+ <=> Oxalosuccinate + NADPH + H+ (R01899, EC 1.1.1.42). Catalysed by isocitrate dehydrogenase: FEZ18_01615. Then: Oxalosuccinate <=> 2-Oxoglutarate + CO2 (R00268, EC 1.1.1.42). Catalysed by isocitrate dehydrogenase: FEZ18_01615. Alternatively: Isocitrate + NADP+ <=> 2-Oxoglutarate + CO2 + NADPH + H+ (R00267, EC 1.1.1.42). Catalysed by isocitrate dehydrogenase: FEZ18_01615.

[Pyruvate oxidation, pyruvate => acetyl-CoA (module M00307, complete in this genome)]
1. Pyruvate + Thiamin diphosphate => 2-(alpha-Hydroxyethyl)thiamine diphosphate. Pyruvate + Thiamin diphosphate <=> 2-(alpha-Hydroxyethyl)thiamine diphosphate + CO2 (R00014, EC 1.2.4.1). Catalysed by pyruvate dehydrogenase E1 component subunit alpha: pdhA (FEZ18_08850); pyruvate dehydrogenase E1 component subunit beta: FEZ18_09805.
2. 2-(alpha-Hydroxyethyl)thiamine diphosphate + Enzyme N6-(lipoyl)lysine <=> [Dihydrolipoyllysine-residue acetyltransferase] S-acetyldihydrolipoyllysine + Thiamin diphosphate (R03270, EC 1.2.4.1). Catalysed by pyruvate dehydrogenase E1 component subunit alpha: pdhA; pyruvate dehydrogenase E1 component subunit beta: FEZ18_09805.
3. [Dihydrolipoyllysine-residue acetyltransferase] S-acetyldihydrolipoyllysine <=> Acetyl-CoA + Enzyme N6-(dihydrolipoyl)lysine. Acetyl-CoA + Enzyme N6-(dihydrolipoyl)lysine <=> CoA + [Dihydrolipoyllysine-residue acetyltransferase] S-acetyldihydrolipoyllysine (R02569, EC 2.3.1.12). Catalysed by pyruvate dehydrogenase E2 component (dihydrolipoyllysine-residue acetyltransferase): FEZ18_08845.
  Alternative to steps 1-3: Pyruvate => Acetyl-CoA. Pyruvate + CoA + NAD+ <=> Acetyl-CoA + CO2 + NADH + H+ (R00209, EC 1.2.1.104). Catalysed by pyruvate dehydrogenase E1 component subunit alpha: pdhA; pyruvate dehydrogenase E1 component subunit beta: FEZ18_09805; dihydrolipoyl dehydrogenase: lpdA (FEZ18_11820), lpdA (FEZ18_12070); pyruvate dehydrogenase E2 component (dihydrolipoyllysine-residue acetyltransferase): FEZ18_08845.
4. Enzyme N6-(dihydrolipoyl)lysine <=> Enzyme N6-(lipoyl)lysine. Enzyme N6-(dihydrolipoyl)lysine + NAD+ <=> Enzyme N6-(lipoyl)lysine + NADH + H+ (R07618, EC 1.8.1.4). Catalysed by dihydrolipoyl dehydrogenase: lpdA.

[Citrate cycle (TCA cycle, Krebs cycle) (module M00009, partly present)]
1. Acetyl-CoA + Oxaloacetate <=> Citrate. Reaction R00351 (FEZ18_02960), as in step 1 of module M00010.
2. Citrate <=> Isocitrate. Reaction R01325 (FEZ18_09630), as in step 2 of module M00010. Then: Reaction R01900 (FEZ18_09630), as in step 2 of module M00010. Alternatively: Reaction R01324 (FEZ18_09630), as in step 2 of module M00010.
3. Isocitrate => 2-Oxoglutarate. Reaction R01899 (FEZ18_01615), as in step 3 of module M00010. Then: Reaction R00268 (FEZ18_01615), as in step 3 of module M00010. Alternatively: Reaction R00267 (FEZ18_01615), as in step 3 of module M00010.
4. 2-Oxoglutarate + Enzyme N6-(lipoyl)lysine => [Dihydrolipoyllysine-residue succinyltransferase] S-succinyldihydrolipoyllysine. 2-Oxoglutarate + Thiamin diphosphate <=> 3-Carboxy-1-hydroxypropyl-ThPP + CO2 (R00621, EC 1.2.4.2). Catalysed by 2-oxoglutarate dehydrogenase E1 component: FEZ18_05520. Then: 3-Carboxy-1-hydroxypropyl-ThPP + Enzyme N6-(lipoyl)lysine <=> [Dihydrolipoyllysine-residue succinyltransferase] S-succinyldihydrolipoyllysine + Thiamin diphosphate (R03316, EC 1.2.4.2). Catalysed by 2-oxoglutarate dehydrogenase E1 component: FEZ18_05520. Alternatively: 2-Oxoglutarate + Enzyme N6-(lipoyl)lysine <=> [Dihydrolipoyllysine-residue succinyltransferase] S-succinyldihydrolipoyllysine + CO2 (R01700, EC 1.2.4.2). Catalysed by 2-oxoglutarate dehydrogenase E1 component: FEZ18_05520.
5. [Dihydrolipoyllysine-residue succinyltransferase] S-succinyldihydrolipoyllysine <=> Succinyl-CoA + Enzyme N6-(dihydrolipoyl)lysine. Succinyl-CoA + Enzyme N6-(dihydrolipoyl)lysine <=> CoA + [Dihydrolipoyllysine-residue succinyltransferase] S-succinyldihydrolipoyllysine (R02570, EC 2.3.1.61). Catalysed by 2-oxoglutarate dehydrogenase E2 component (dihydrolipoamide succinyltransferase): odhB (FEZ18_05525), FEZ18_10675.
6. Enzyme N6-(dihydrolipoyl)lysine <=> Enzyme N6-(lipoyl)lysine. Reaction R07618 (lpdA), as in step 4 of module M00307.
7. Succinyl-CoA <=> Succinate. ATP + Succinate + CoA <=> ADP + Orthophosphate + Succinyl-CoA (R00405, EC 6.2.1.5). Catalysed by succinyl-CoA synthetase alpha subunit: sucD (FEZ18_13890); succinyl-CoA synthetase beta subunit: sucC (FEZ18_14490).
8. Succinate <=> Fumarate. Quinone + Succinate <=> Hydroquinone + Fumarate (R02164, EC 1.3.5.1). Catalysed by succinate dehydrogenase flavoprotein subunit: FEZ18_07935, FEZ18_09335; succinate dehydrogenase iron-sulfur subunit: FEZ18_07940, FEZ18_09330; succinate dehydrogenase cytochrome b subunit: FEZ18_07930.
9. Fumarate <=> (S)-Malate. (S)-Malate <=> Fumarate + H2O (R01082, EC 4.2.1.2). Catalysed by fumarate hydratase, class II: fumC (FEZ18_13825).
10. (S)-Malate => Oxaloacetate. Reaction R00342 or R00361. No gene is listed for this step.

[Further reactions]
  Oxaloacetate => Phosphoenolpyruvate. ATP + Oxaloacetate <=> ADP + Phosphoenolpyruvate + CO2 (R00341, EC 4.1.1.49). Catalysed by phosphoenolpyruvate carboxykinase (ATP): pckA (FEZ18_03935).

[Compounds on the reference map, across all species]
Pyruvate; Acetyl-CoA; 2-Oxoglutarate; Oxaloacetate; Succinate; Thiamin diphosphate; Phosphoenolpyruvate; Succinyl-CoA; Fumarate; (S)-Malate; Citrate; Isocitrate; cis-Aconitate; 2-(alpha-Hydroxyethyl)thiamine diphosphate; Oxalosuccinate; 3-Carboxy-1-hydroxypropyl-ThPP; Enzyme N6-(lipoyl)lysine; Enzyme N6-(dihydrolipoyl)lysine; [Dihydrolipoyllysine-residue succinyltransferase] S-succinyldihydrolipoyllysine; [Dihydrolipoyllysine-residue acetyltransferase] S-acetyldihydrolipoyllysine

[Modules complete in this genome]
  Citrate cycle, first carbon oxidation, oxaloacetate => 2-oxoglutarate (M00010)
  Gluconeogenesis, oxaloacetate => fructose-6P (M00003)
  Pyruvate oxidation, pyruvate => acetyl-CoA (M00307)

[Related pathways]
  Glycolysis / Gluconeogenesis; Ascorbate and aldarate metabolism; Fatty acid biosynthesis; Fatty acid degradation; Oxidative phosphorylation; Arginine biosynthesis; Alanine, aspartate and glutamate metabolism; Valine, leucine and isoleucine degradation; Tyrosine metabolism; D-Amino acid metabolism; Glyoxylate and dicarboxylate metabolism
